A KEGG organism pathway
Organism: Candidatus Woesearchaeota archaeon NC_groundwater_85_Ag_S-0.1um_31_13 (Prokaryotes > Archaea > Woesearchaeota > unclassified Woesearchaeota)
Derived from the reference map by orthology, which does not show that the pathway is active here.
Only part of this genome's gene assignments is listed here.

Genes:
- thiI (HYS32_03415): tRNA uracil 4-sulfurtransferase [K03151; EC 2.8.1.4]
- HYS32_03430: ThiF family adenylyltransferase [K21029; EC 2.7.7.80]

Name of this pathway: Sulfur relay system - Candidatus Woesearchaeota archaeon NC_groundwater_85_Ag_S-0.1um_31_13
KEGG pathway war04122
Class: Genetic Information Processing > Folding, sorting and degradation
